EMBL GEMs Celeribacter ethanolicus NH195: Valine, leucine and isoleucine degradation
Organism: Celeribacter ethanolicus NH195
5 reactions and 3 genes.
The model file names no subsystems; reactions are grouped by the subsystem or pathway that their identifiers have in BiGG, VMH, KEGG or MetaCyc, so a group may be only a fragment of its pathway.

- H2O + 2-Methylprop-2-enoyl-CoA => (S)-3-Hydroxyisobutyryl-CoA in the cytosol. 3-hydroxyacyl-CoA dehydratase (3-hydroxyisobutyryl-CoA) (mitochondria) (EC 4.2.1.17), no gene assigned.
- H2O + Trans-2-Methylbut-2-enoyl-CoA <=> (S)-3-Hydroxy-2-methylbutyryl-CoA in the cytosol. 2 Methylprop 2 enoyl CoA  2 Methylbut 2 enoyl CoA (EC 4.2.1.17), encoded by WP_066708468.1.
- NAD+ + (S)-3-Hydroxy-2-methylbutyryl-CoA <=> H+ + NADH + 2-Methyl-3-acetoacetyl-CoA in the cytosol. 3 hydroxyacyl CoA dehydrogenase  2 Methylacetoacetyl CoA (EC 1.1.1.35), encoded by WP_066704802.1.
- CoA + 2-Methyl-3-acetoacetyl-CoA => Acetyl-CoA + Propanoyl-CoA in the cytosol. 2-Methylacetyl-CoA thiolase (EC 2.3.1.9), encoded by WP_066702548.1.
- (S)-3-Methyl-2-oxopentanoate + CoA + NAD+ => CO2 + NADH + 2-Methylbutanoyl-CoA in the cytosol. 2-oxoisovalerate dehydrogenase (acylating; 3-methyl-2-oxopentanoate) (EC 1.2.1.25), no gene assigned.

Genes: WP_066708468.1, WP_066704802.1, WP_066702548.1